Organism: Miscanthus sinensis
Source: MapMan bin assignment (PLAZA 5.0)

Genes assigned to this bin (4):
Misin03G325600, Misin04G323900, Misin05G292800, Misin06G281400

MapMan bin: Lipid metabolism > lipid degradation > sphingolipid degradation > sphingosine kinase
Identifier: 5.7.5.3
Parent bin: Lipid metabolism > lipid degradation > sphingolipid degradation
